EMBL GEMs Chromobacterium haemolyticum DSM 19808: Reactions with no subsystem
Organism: Chromobacterium haemolyticum DSM 19808
14 reactions and 15 genes.

1. Alcohol dehydrogenase (propanol) (ALCD3), EC 1.1.1.202
   Nicotinamide adenine dinucleotide + 1-Propanol <=> H+ + Nicotinamide adenine dinucleotide - reduced + Propanal  (cytosol)
   Genes: WP_043641569.1

2. CYSS2, EC 2.5.1.47
   O-Acetyl-L-serine + Thiosulfate => Acetate + S-Sulfo-L-cysteine  (cytosol)
   Genes: WP_043637334.1

3. Cystathionine b synthase (CYSTS_2)
   L-Homocysteine + L-Serine => H2O + L Cystathionine  (cytosol)

4. Cystathionine g lyase (CYSTGL_1)
   H2O + L Cystathionine => 2-Oxobutanoate + L-Cysteine + Ammonium  (cytosol)
   Genes: WP_043637019.1

5. Biomass reaction (Growth)
   0.000215957 10-Formyltetrahydrofolate + 0.497466 L-Alanine + 0.000215957 S-Adenosyl-L-methionine + 0.286451 L-Arginine + 0.233442 L-Asparagine + 0.233442 L-Aspartate + 52.4155 ATP + 0.00504062 Calcium + 0.00504062 Chloride + 0.000557809 Coenzyme A + 9.68419e-05 Co2+ + 0.129292 CTP + 0.000686609 Cu2+ + 0.0886878 L-Cysteine + 0.0253397 DATP + 0.0261638 DCTP + 0.0261638 DGTP + 0.0253397 DTTP + 0.000215957 Flavin adenine dinucleotide oxidized + 0.00650293 Fe2+ + 0.00756142 Fe3+ + 0.254849 L-Glutamine + 0.254849 L-Glutamate + 0.59329 Glycine + 0.208303 GTP + 47.0666 H2O + 0.0917461 L-Histidine + 0.281354 L-Isoleucine + 0.189029 Potassium + 0.436303 L-Leucine + 0.332324 L-Lysine + 0.148832 L-Methionine + 0.00840103 Magnesium + 0.000215957 5,10-Methylenetetrahydrofolate + 0.000669178 Mn2+ + 9.68419e-05 Menaquinol 8 + 0.00177318 Nicotinamide adenine dinucleotide + 0.000432883 Nicotinamide adenine dinucleotide phosphate + 0.179414 L-Phenylalanine + 0.214074 L-Proline + 0.000215957 Pyridoxal 5'-phosphate + 0.000215957 Riboflavin + 0.208977 L-Serine + 0.004201 Sulfate + 0.000215957 5,6,7,8-Tetrahydrofolate + 0.000215957 Thiamine diphosphate + 0.245675 L-Threonine + 0.0550478 L-Tryptophan + 0.133541 L-Tyrosine + 0.0968419 Undecaprenyl-diphospho-N-acetylmuramoyl-(N-acetylglucosamine)-L-ala-D-glu-meso-2,6-diaminopimeloyl-D-ala-D-ala + 0.139553 UTP + 0.409798 L-Valine + 0.000330231 Zinc => 52.2462 ADP + 52.2462 H+ + 52.242 Phosphate + 0.749462 Diphosphate  (cytosol)

6. 3 hydroxyacyl CoA dehydratase  3 hydroxydodecanoyl CoA (ECOAH5_2)
   (S)-3-Hydroxydodecanoyl-CoA <=> H2O + Trans Dodec 2 enoyl CoA  (cytosol)
   Genes: WP_043641767.1

7. Glutaredoxin reductase (GRXR), EC 1.8.4.2
   Glutaredoxin (oxidized) + 2 Reduced glutathione => Glutaredoxin (reduced) + Oxidized glutathione  (cytosol)
   Genes: grxD [WP_043592002_1] or GYH29_RS08610 [WP_043593907_1] or WP_043637552.1

8. Glutathione peroxidase (GTHPe_1)
   Oxidized glutathione + 2 H2O <=> 2 Reduced glutathione + Hydrogen peroxide  (extracellular space)
   Genes: WP_043638623.1

9. 3 hydroxyacyl CoA dehydrogenase  acetoacetyl CoA (HACD1_2)
   Acetoacetyl-CoA + H+ + Nicotinamide adenine dinucleotide - reduced <=> Nicotinamide adenine dinucleotide + S 3 Hydroxybutyryl CoA  (cytosol)
   Genes: WP_043631574.1 or WP_043641775.1

10. 3 hydroxyacyl CoA dehydratase  3 hydroxybutanoyl CoA (ECOAH1_2)
   S 3 Hydroxybutyryl CoA <=> Crotonoyl-CoA + H2O  (cytosol)
   Genes: WP_043641767.1

11. HOPNTAL3, EC 4.1.3.39
   4-Hydroxy-2-oxopentanoate => Acetaldehyde + Pyruvate  (cytosol)
   Genes: WP_043636965.1

12. 3-ketoacyl-CoA thiolase (KAT2), EC 2.3.1.9
   3-Oxohexanoyl-CoA + Coenzyme A => Acetyl-CoA + Butanoyl-CoA  (cytosol)
   Genes: WP_043641779.1

13. NADH oxidase (NOX), EC 1.6.3.3
   H+ + Nicotinamide adenine dinucleotide - reduced + O2 => Hydrogen peroxide + Nicotinamide adenine dinucleotide  (cytosol)
   Genes: WP_043634046.1 and WP_043639291.1

14. Phosphoglycerate mutase (PGM_1), EC 5.4.2.12
   3-Phospho-D-glycerate <=> D-Glycerate 2-phosphate  (cytosol)
   Genes: WP_043637277.1